Lipoprotein biosynthesis (signal peptide cleavage) in Bartonella bovis 91-4

Class: Protein modification. Proteins placed by automatic annotation (unreviewed entries).

Other members. Genes: lspA (BBbe_00090, N6VG40)
